Organism: Megasphaera cerevisiae DSM 20462. Proteins placed by automatic annotation (unreviewed entries).

Sub-pathway: menaquinol from 1,4-dihydroxy-2-naphthoate
Step 2 of 2: demethylmenaquinone methyltransferase (EC 2.1.1.163). Genes: menG (AB840_07565, A0A0J6WST5)
  a 2-demethylmenaquinol + S-adenosyl-L-methionine = a menaquinol + S-adenosyl-L-homocysteine + H(+) [RHEA:42640]

Not placed at a step:
Other members. Genes: AB840_12965 (A0A0J6WQ76), AB840_07560 (A0A0J6WVI1)

Pathway: menaquinone biosynthesis (quinol/quinone metabolism) in Megasphaera cerevisiae DSM 20462.
